Dopamine biosynthesis in Rhipidura dahli

Class: Catecholamine biosynthesis. Proteins placed by automatic annotation (unreviewed entries).

Other members. Genes: Th_0 (RHIDAH_R06699, A0A7K9VU77)
